# Phenylalanine metabolism - Tripterygium wilfordii (thunder duke vine)
KEGG pathway twl00360
Organism: Tripterygium wilfordii (thunder duke vine) (Eukaryotes > Plants > Eudicots > Bittersweet family)
The steps and any description are KEGG's general ones. This genome's genes are matched to them by orthology.
Class: Metabolism > Amino acid metabolism

## Reactions
5-Carboxy-2-pentenoyl-CoA => (3S)-3-Hydroxyadipyl-CoA. 5-Carboxy-2-pentenoyl-CoA + H2O <=> (3S)-3-Hydroxyadipyl-CoA (R06942, EC 4.2.1.17). Catalysed by enoyl-CoA hydratase: 120014062.
(3S)-3-Hydroxyadipyl-CoA => 3-Oxoadipyl-CoA. (3S)-3-Hydroxyadipyl-CoA + NAD+ <=> 3-Oxoadipyl-CoA + NADH + H+ (R06941, EC 1.1.1.157). Catalysed by 3-hydroxybutyryl-CoA dehydrogenase: 119989492.
Phenylpyruvate <=> L-Phenylalanine. L-Phenylalanine + 2-Oxoglutarate <=> Phenylpyruvate + L-Glutamate (R00694, EC 2.6.1.1, 2.6.1.5, 2.6.1.9). Catalysed by aspartate aminotransferase, chloroplastic: 119993178, 119997355; tyrosine aminotransferase: 119981760, 119982006, 119990119, 120004586; histidinol-phosphate aminotransferase: 119992887, 119997570; aspartate aminotransferase, cytoplasmic: 119992582, 119992813, 119996230, 120005743; aspartate aminotransferase, mitochondrial: 119981724, 120012778.
Phenylpyruvate => 2-Hydroxyphenylacetate. Phenylpyruvate + Oxygen <=> 2-Hydroxyphenylacetate + CO2 (R01372, EC 1.13.11.27). Catalysed by 4-hydroxyphenylpyruvate dioxygenase: 119981763.
Phenylpyruvate <=> 2-Hydroxy-3-phenylpropenoate (R01378, EC 5.3.2.1). Catalysed by phenylpyruvate tautomerase: 119995010, 120013291.
2-Phenylacetamide => Phenylacetic acid. 2-Phenylacetamide + H2O <=> Phenylacetic acid + Ammonia (R02540, EC 3.5.1.4). Catalysed by amidase: 119991145, 119991147.
L-Phenylalanine => trans-Cinnamate. L-Phenylalanine <=> trans-Cinnamate + Ammonia (R00697, EC 4.3.1.24). Catalysed by phenylalanine ammonia-lyase: 120005523.
L-Phenylalanine => Phenethylamine. L-Phenylalanine <=> Phenethylamine + CO2 (R00699, EC 4.1.1.28). Catalysed by aromatic-L-amino-acid/L-tryptophan decarboxylase: 119990777, 120013678, 120013766.
Phenethylamine <=> Phenylacetaldehyde. Phenethylamine + Oxygen + H2O <=> Phenylacetaldehyde + Ammonia + Hydrogen peroxide (R02613, EC 1.4.3.21). Catalysed by primary-amine oxidase: 119981033, 119985177, 119987324, 120000045, 120000913, 120004509, 120015214, 120015215, 120015727.
